# Aminoacyl-tRNA biosynthesis - Flavobacterium capsici
KEGG pathway fcj00970
Organism: Flavobacterium capsici (Prokaryotes > Bacteria > Bacteroidota > Flavobacterium)
Derived from the reference map by orthology, which does not show that the pathway is active here.
Only part of this genome's gene assignments is listed here.
Class: Genetic Information Processing > Translation

[Reactions]
L-Tyrosine => L-Tyrosyl-tRNA(Tyr). ATP + L-Tyrosine + tRNA(Tyr) <=> AMP + Diphosphate + L-Tyrosyl-tRNA(Tyr) (R02918, EC 6.1.1.1). Catalysed by tyrosyl-tRNA synthetase: tyrS (RN605_11405).
L-Alanine => L-Alanyl-tRNA. ATP + L-Alanine + tRNA(Ala) <=> AMP + Diphosphate + L-Alanyl-tRNA (R03038, EC 6.1.1.7). Catalysed by alanyl-tRNA synthetase: alaS (RN605_07310).
L-Arginine => L-Arginyl-tRNA(Arg). ATP + L-Arginine + tRNA(Arg) <=> AMP + Diphosphate + L-Arginyl-tRNA(Arg) (R03646, EC 6.1.1.19). Catalysed by arginyl-tRNA synthetase: argS (RN605_06545).
L-Asparagine => L-Asparaginyl-tRNA(Asn). ATP + L-Asparagine + tRNA(Asn) <=> AMP + Diphosphate + L-Asparaginyl-tRNA(Asn) (R03648, EC 6.1.1.22). Catalysed by asparaginyl-tRNA synthetase: asnS (RN605_11265).
L-Cysteine => L-Cysteinyl-tRNA(Cys). ATP + L-Cysteine + tRNA(Cys) <=> AMP + Diphosphate + L-Cysteinyl-tRNA(Cys) (R03650, EC 6.1.1.16). Catalysed by cysteinyl-tRNA synthetase: cysS (RN605_01735).
L-Glutamine => Glutaminyl-tRNA. ATP + L-Glutamine + tRNA(Gln) <=> AMP + Diphosphate + Glutaminyl-tRNA (R03652, EC 6.1.1.18). Catalysed by glutaminyl-tRNA synthetase: RN605_10100.
Glycine => Glycyl-tRNA(Gly). ATP + Glycine + tRNA(Gly) <=> AMP + Diphosphate + Glycyl-tRNA(Gly) (R03654, EC 6.1.1.14). Catalysed by glycyl-tRNA synthetase: RN605_09650.
L-Histidine => L-Histidyl-tRNA(His). ATP + L-Histidine + tRNA(His) <=> AMP + Diphosphate + L-Histidyl-tRNA(His) (R03655, EC 6.1.1.21). Catalysed by histidyl-tRNA synthetase: hisS (RN605_06835).
L-Isoleucine => L-Isoleucyl-tRNA(Ile). ATP + L-Isoleucine + tRNA(Ile) <=> AMP + Diphosphate + L-Isoleucyl-tRNA(Ile) (R03656, EC 6.1.1.5). Catalysed by isoleucyl-tRNA synthetase: ileS (RN605_09390).
L-Leucine => L-Leucyl-tRNA. ATP + L-Leucine + tRNA(Leu) <=> AMP + Diphosphate + L-Leucyl-tRNA (R03657, EC 6.1.1.4). Catalysed by leucyl-tRNA synthetase: leuS (RN605_11330).
L-Lysine => L-Lysyl-tRNA. ATP + L-Lysine + tRNA(Lys) <=> AMP + Diphosphate + L-Lysyl-tRNA (R03658, EC 6.1.1.6). Catalysed by lysyl-tRNA synthetase, class II: lysS (RN605_07125).
L-Methionine => L-Methionyl-tRNA. ATP + L-Methionine + tRNA(Met) <=> AMP + Diphosphate + L-Methionyl-tRNA (R03659, EC 6.1.1.10). Catalysed by methionyl-tRNA synthetase: metG (RN605_10715).
L-Methionyl-tRNA + 10-Formyltetrahydrofolate <=> Tetrahydrofolate + N-Formylmethionyl-tRNA (R03940, EC 2.1.2.9). Catalysed by methionyl-tRNA formyltransferase: fmt (RN605_06800).
L-Phenylalanine => L-Phenylalanyl-tRNA(Phe). ATP + L-Phenylalanine + tRNA(Phe) <=> AMP + Diphosphate + L-Phenylalanyl-tRNA(Phe) (R03660, EC 6.1.1.20). Catalysed by phenylalanyl-tRNA synthetase alpha chain: pheS (RN605_09870); phenylalanyl-tRNA synthetase beta chain: pheT (RN605_04875).
L-Proline => L-Prolyl-tRNA(Pro). ATP + L-Proline + tRNA(Pro) <=> AMP + Diphosphate + L-Prolyl-tRNA(Pro) (R03661, EC 6.1.1.15). Catalysed by prolyl-tRNA synthetase: proS (RN605_13565).
L-Serine => L-Seryl-tRNA(Ser). ATP + L-Serine + tRNA(Ser) <=> AMP + Diphosphate + L-Seryl-tRNA(Ser) (R03662, EC 6.1.1.11). Catalysed by seryl-tRNA synthetase: serS (RN605_11055).
L-Threonine => L-Threonyl-tRNA(Thr). ATP + L-Threonine + tRNA(Thr) <=> AMP + Diphosphate + L-Threonyl-tRNA(Thr) (R03663, EC 6.1.1.3). Catalysed by threonyl-tRNA synthetase: thrS (RN605_04975).
L-Tryptophan => L-Tryptophanyl-tRNA(Trp). ATP + L-Tryptophan + tRNA(Trp) <=> AMP + Diphosphate + L-Tryptophanyl-tRNA(Trp) (R03664, EC 6.1.1.2). Catalysed by tryptophanyl-tRNA synthetase: trpS (RN605_10440).
L-Valine => L-Valyl-tRNA(Val). ATP + L-Valine + tRNA(Val) <=> AMP + Diphosphate + L-Valyl-tRNA(Val) (R03665, EC 6.1.1.9). Catalysed by valyl-tRNA synthetase: RN605_03510.
L-Aspartate => L-Aspartyl-tRNA(Asp). tRNA(Asp) + L-Aspartate + ATP <=> L-Aspartyl-tRNA(Asp) + Diphosphate + AMP (R05577, EC 6.1.1.12). Catalysed by aspartyl-tRNA synthetase: aspS (RN605_11160).
L-Glutamate => L-Glutamyl-tRNA(Glu). tRNA(Glu) + L-Glutamate + ATP <=> L-Glutamyl-tRNA(Glu) + Diphosphate + AMP (R05578, EC 6.1.1.17). Catalysed by glutamyl-tRNA synthetase: gltX (RN605_10080).
L-Serine => L-Seryl-tRNA(Sec). ATP + L-Serine + tRNA(Sec) <=> AMP + Diphosphate + L-Seryl-tRNA(Sec) (R08218, EC 6.1.1.11). Catalysed by seryl-tRNA synthetase: serS.

[Other genes on the map]
RN605_10110: tRNA-Cys [K14222]
RN605_00300: tRNA-Tyr [K14236]
